A KEGG organism pathway
Organism: Anastrepha obliqua (West Indian fruit fly) (Eukaryotes > Animals > Insects > Diptera)
Genes are placed on KEGG's reference pathway by orthology. The organism may not use every step.
Only part of this genome's gene assignments is listed here.

## Reaction sequence 1
1. Glycine => 5-Aminolevulinate. Succinyl-CoA + Glycine <=> 5-Aminolevulinate + CoA + CO2 (R00830, EC 2.3.1.37). Catalysed by 5-aminolevulinate synthase: Alas (129245471).
2. 5-Aminolevulinate => Porphobilinogen. 2 5-Aminolevulinate <=> Porphobilinogen + 2 H2O (R00036, EC 4.2.1.24). Catalysed by porphobilinogen synthase: 129242457.
3. Porphobilinogen => Hydroxymethylbilane. 4 Porphobilinogen + H2O <=> Hydroxymethylbilane + 4 Ammonia (R00084, EC 2.5.1.61). Catalysed by hydroxymethylbilane synthase: l(3)02640 (129241499).
4. Hydroxymethylbilane => Uroporphyrinogen III. Hydroxymethylbilane <=> Uroporphyrinogen III + H2O (R03165, EC 4.2.1.75). Catalysed by uroporphyrinogen-III synthase: Uros1 (129239266).
5. Uroporphyrinogen III => Coproporphyrinogen III. Uroporphyrinogen III <=> Coproporphyrinogen III + 4 CO2 (R03197, EC 4.1.1.37). Catalysed by uroporphyrinogen decarboxylase: Urod (129245707).
6. Coproporphyrinogen III => Protoporphyrinogen IX. Coproporphyrinogen III + Oxygen <=> Protoporphyrinogen IX + 2 CO2 + 2 H2O (R03220, EC 1.3.3.3). Catalysed by coproporphyrinogen III oxidase: Coprox (129248421).
7. Protoporphyrinogen IX => Protoporphyrin. Protoporphyrinogen IX + 3 Oxygen <=> Protoporphyrin + 3 Hydrogen peroxide (R03222, EC 1.3.3.4). Catalysed by protoporphyrinogen/coproporphyrinogen III oxidase: Ppox (129236088).
8. Protoporphyrin => Heme. Protoporphyrin + Fe2+ <=> Heme + 2 H+ (R00310, EC 4.98.1.1). Catalysed by protoporphyrin/coproporphyrin ferrochelatase: FeCH (129243296).

## Reaction sequence 2 (genes listed for only part of it)
1. L-Glutamyl-tRNA(Glu) => (S)-4-Amino-5-oxopentanoate. Reaction R04109.
2. (S)-4-Amino-5-oxopentanoate => 5-Aminolevulinate. Reaction R02272.
3. 5-Aminolevulinate => Porphobilinogen. Reaction R00036 (129242457), as in step 2 of reaction sequence 1.
4. Porphobilinogen => Hydroxymethylbilane. Reaction R00084 (l(3)02640), as in step 3 of reaction sequence 1.
5. Hydroxymethylbilane => Uroporphyrinogen III. Reaction R03165 (Uros1), as in step 4 of reaction sequence 1.
6. Uroporphyrinogen III => Coproporphyrinogen III. Reaction R03197 (Urod), as in step 5 of reaction sequence 1.
7. Coproporphyrinogen III => Coproporphyrin III. Coproporphyrinogen III + 3 Oxygen <=> Coproporphyrin III + 3 Hydrogen peroxide (R04178, EC 1.3.3.15). Catalysed by protoporphyrinogen/coproporphyrinogen III oxidase: Ppox.
8. Coproporphyrin III => Fe-coproporphyrin III. Fe-coproporphyrin III + 2 H+ <=> Coproporphyrin III + Fe2+ (R11329, EC 4.99.1.9). Catalysed by protoporphyrin/coproporphyrin ferrochelatase: FeCH.
9. Fe-coproporphyrin III => Heme. Reaction R11522.

## Further reactions
  L-Glutamate => L-Glutamyl-tRNA(Glu). tRNA(Glu) + L-Glutamate + ATP <=> L-Glutamyl-tRNA(Glu) + Diphosphate + AMP (R05578, EC 6.1.1.17). Catalysed by glutamyl-tRNA synthetase: GluRS-m (129240826); bifunctional glutamyl/prolyl-tRNA synthetase: GluProRS (129243928).
  Uroporphyrinogen I => Coproporphyrinogen I. Uroporphyrinogen I <=> Coproporphyrinogen I + 4 CO2 (R04972, EC 4.1.1.37). Catalysed by uroporphyrinogen decarboxylase: Urod.
  Heme <=> Biliverdin + Fe2+. Heme + 3 [Reduced NADPH---hemoprotein reductase] + 3 Oxygen <=> Biliverdin + CO + Fe2+ + 3 [Oxidized NADPH---hemoprotein reductase] + 3 H2O (R00311, EC 1.14.14.18). Catalysed by heme oxygenase 2: Ho (129248626).
  Fe2+ => Fe3+. Oxygen + 4 Fe2+ + 4 H+ <=> 4 Fe3+ + 2 H2O (R00078, EC 1.16.3.1). Catalysed by ferritin heavy chain: Fer3HCH (129237658), Fer1HCH (129243547); frataxin: fh (129237381).
  Biliverdin => Bilirubin. Bilirubin + NAD+ <=> Biliverdin + NADH + H+ (R02391, EC 1.3.1.24). Catalysed by biliverdin reductase / flavin reductase: 129235377.
  Bilirubin => Bilirubin beta-diglucuronide. 2 UDP-glucuronate + Bilirubin <=> 2 UDP + Bilirubin beta-diglucuronide (R02389, EC 2.4.1.17). Catalysed by glucuronosyltransferase: 129238019, 129239227, Ugt316A1 (129241580), Ugt317A1 (129244063), 129244153, 129244154, 129244155, 129244156, 129244157, 129244158, 129244767, 129244858, 129244967, 129245524, 129245656, 129247709, 129248314, Ugt36A1 (129248367), 129248883, 129249011, 129249175, 129249177.
  Bilirubin beta-diglucuronide => D-Urobilinogen. Bilirubin beta-diglucuronide + 2 H2O + 3 Reduced acceptor <=> D-Urobilinogen + 2 D-Glucuronate + 3 Acceptor (R04979, EC 3.2.1.31). Catalysed by beta-glucuronidase: 129246489, 129246490.
  Biliverdin => Bilirubin. Bilirubin + NADP+ <=> Biliverdin + NADPH + H+ (R02393, EC 1.3.1.24). Catalysed by biliverdin reductase / flavin reductase: 129235377.
  Heme => Cytochrome c. Cytochrome c <=> Apocytochrome c + Heme (R02480, EC 4.4.1.17). Catalysed by cytochrome c heme-lyase: Cchl (129235839).
  Heme => Heme O. Heme + H2O + trans,trans-Farnesyl diphosphate <=> Heme O + Diphosphate (R07411, EC 2.5.1.141). Catalysed by heme o synthase: Cox10 (129246837).
  Heme O => Heme A. Heme O + H2O + 2 Acceptor <=> Heme A + 2 Reduced acceptor (R07412, EC 1.17.99.9). Catalysed by heme a synthase: 129245164.

The pathway described above: Porphyrin metabolism - Anastrepha obliqua (West Indian fruit fly)
KEGG pathway aoq00860
Class: Metabolism > Metabolism of cofactors and vitamins

Porphyrins are a group of chemical compounds with the backbone ring structure consisting of four linked pyrrole units. Metal complexes of porphyrins, as well as those of corrinoids with the one-carbon shorter ring structure, play important biological roles. They include iron-containing heme, magnesium-containing chlorophyll, nickel-containing coenzyme F430 and cobalt-containing cobamide (such as vitamin B12 coenzyme) as shown in this map.

## Modules complete in this genome
  Heme biosynthesis, animals and fungi, glycine => heme (M00868)
